Glutathione metabolism in Candidatus Melainabacteria bacterium js4906-23-3 S14 33 15 (metagenomic species pangenome msp_1745)
Subsystem of Gut microbiome atlas model msp_1745, a genome-scale metabolic model of Candidatus Melainabacteria bacterium js4906-23-3 S14 33 15 (metagenomic species pangenome msp_1745). It holds 6 reactions.
The model file names no subsystems; reactions are grouped by the subsystem or pathway that their identifiers have in BiGG, VMH, KEGG or MetaCyc, so a group may be only a fragment of its pathway.

1. membrane alanyl aminopeptidase (rxn00650), EC 3.4.11.2, 3.4.11.1, 3.4.11.23, 3.4.13.3
   H2O + Cys-Gly <-> Glycine + L-Cysteine  (cytosol)

2. gamma-L-Glutamyl-L-cysteine:glycine ligase (ADP-forming) (rxn00351), EC 6.3.2.3
   ATP + Glycine + gamma-Glutamylcysteine -> ADP + Phosphate + GSH + H+  (cytosol)

3. L-Glutamate:L-cysteine gamma-ligase (ADP-forming) (rxn00646), EC 6.3.2.2
   ATP + L-Glutamate + L-Cysteine -> ADP + Phosphate + H+ + gamma-Glutamylcysteine  (cytosol)

4. S-adenosylmethioninamine:cadaverine 3-aminopropyltransferase (rxn12049), EC 2.5.1.16
   S-Adenosylmethioninamine + Cadaverine -> H+ + 5-Methylthioadenosine + Aminopropylcadaverine  (cytosol)

5. 2'-deoxyribonucleoside-diphosphate:tryparedoxin-disulfide (rxn12053), EC 1.17.4.1
   H2O + 2'-Deoxyribonucleoside diphosphate + Tryparedoxin disulfide -> 2 H+ + Ribonucleoside diphosphate + Tryparedoxin  (cytosol)

6. 2'-deoxyribonucleoside-diphosphate:trypanothione-disulfide (rxn12054), EC 1.17.4.1
   TSH + Ribonucleoside diphosphate -> H2O + TSST + 2'-Deoxyribonucleoside diphosphate  (cytosol)